N(7)-methylguanine-tRNA biosynthesis in Marinomonas piezotolerans

Class: tRNA modification. Proteins placed by automatic annotation (unreviewed entries).

Member: tRNA (guanine(46)-N(7))-methyltransferase (EC 2.1.1.33). Genes: trmB (DN730_15470, A0A370U6H5)
  guanosine(46) in tRNA + S-adenosyl-L-methionine = N(7)-methylguanosine(46) in tRNA + S-adenosyl-L-homocysteine [RHEA:42708]
